A KEGG organism pathway
Organism: Flammeovirga yaeyamensis (Prokaryotes > Bacteria > Bacteroidota > Flammeovirga)
Genes are placed on KEGG's reference pathway by orthology. The organism may not use every step.

[Reactions]
3-Hydroxy-3-(4-methylpent-3-en-1-yl)glutaryl-CoA => 7-Methyl-3-oxo-6-octenoyl-CoA. 3-Hydroxy-3-(4-methylpent-3-en-1-yl)glutaryl-CoA <=> 7-Methyl-3-oxo-6-octenoyl-CoA + Acetate (R08090, EC 4.1.3.4). Catalysed by hydroxymethylglutaryl-CoA lyase: KMW28_07005.
7-Methyl-3-oxo-6-octenoyl-CoA => 5-Methylhex-4-enoyl-CoA. 7-Methyl-3-oxo-6-octenoyl-CoA + CoA <=> 5-Methylhex-4-enoyl-CoA + Acetyl-CoA (R08091, EC 2.3.1.16). Catalysed by acetyl-CoA acyltransferase: KMW28_02020.
5-Methyl-3-oxo-4-hexenoyl-CoA => 3-Methylcrotonyl-CoA. 5-Methyl-3-oxo-4-hexenoyl-CoA + CoA <=> 3-Methylcrotonyl-CoA + Acetyl-CoA (R08095, EC 2.3.1.16). Catalysed by acetyl-CoA acyltransferase: KMW28_02020.

Name of this pathway: Pinene, camphor and geraniol degradation - Flammeovirga yaeyamensis
KEGG pathway fya00907
Class: Metabolism > Metabolism of terpenoids and polyketides
